Organism: Candidatus Naiadarchaeum limnaeum. Proteins placed by automatic annotation (unreviewed entries).

Sub-pathway: D-glyceraldehyde 3-phosphate from glycerone phosphate
Step 1 of 1: triose-phosphate isomerase (EC 5.3.1.1). Genes: tpiA (H1016_03985, A0A832V226)
  D-glyceraldehyde 3-phosphate = dihydroxyacetone phosphate [RHEA:18585]

Sub-pathway: pyruvate from D-glyceraldehyde 3-phosphate
Step 1 of 5: glyceraldehyde-3-phosphate dehydrogenase (phosphorylating) (EC 1.2.1.12); glyceraldehyde-3-phosphate dehydrogenase (NAD(P)(+)) (phosphorylating) (EC 1.2.1.59). Genes: gap (H1016_03995, A0A832V5K9)
  D-glyceraldehyde 3-phosphate + phosphate + NAD(+) = (2R)-3-phospho-glyceroyl phosphate + NADH + H(+) [RHEA:10300]
  D-glyceraldehyde 3-phosphate + phosphate + NADP(+) = (2R)-3-phospho-glyceroyl phosphate + NADPH + H(+) [RHEA:10296]
Step 2 of 5: phosphoglycerate kinase (EC 2.7.2.3). Genes: pgk (H1016_03990, A0A832UNW3)
  (2R)-3-phosphoglycerate + ATP = (2R)-3-phospho-glyceroyl phosphate + ADP [RHEA:14801]
Step 4 of 5: phosphopyruvate hydratase (EC 4.2.1.11). Genes: eno (H1016_03675, A0A832UNS2)
  (2R)-2-phosphoglycerate = phosphoenolpyruvate + H2O [RHEA:10164]

Pathway: glycolysis (carbohydrate degradation) in Candidatus Naiadarchaeum limnaeum.
